EMBL GEMs Actinomadura flavalba DSM 45200: Vitamins and Cofactor Biosynthesis
Organism: Actinomadura flavalba DSM 45200
7 reactions and 5 genes.
The model file names no subsystems; reactions are grouped by the subsystem or pathway that their identifiers have in BiGG, VMH, KEGG or MetaCyc, so a group may be only a fragment of its pathway.

1. Acyl Carrier Protein Synthase (ACPS), EC 3.6.1.-
   CoA + H2O → 2 H+ + Pantetheine 4'-phosphate + Adenosine 3',5'-bisphosphate  (cytosol)
   Genes: WP_081639738.1

2. Hydroxymethylpyrimidine kinase (CTP) (HMPK2)
   4-Amino-5-hydroxymethyl-2-methylpyrimidine + CTP → 4-Amino-2-methyl-5-phosphomethylpyrimidine + CDP + H+  (cytosol)
   Genes: WP_018655299.1

3. Hydroxymethylpyrimidine kinase (UTP) (HMPK3)
   4-Amino-5-hydroxymethyl-2-methylpyrimidine + UTP → 4-Amino-2-methyl-5-phosphomethylpyrimidine + H+ + UDP  (cytosol)
   Genes: WP_018655299.1

4. Hydroxymethylpyrimidine kinase (GTP) (HMPK4)
   4-Amino-5-hydroxymethyl-2-methylpyrimidine + GTP → 4-Amino-2-methyl-5-phosphomethylpyrimidine + GDP + H+  (cytosol)
   Genes: WP_018655299.1

5. 2C-methyl-D-erythritol 2,4 cyclodiphosphate dehydratase (MECDPDH4)
   2-C-methyl-D-erythritol 2,4-cyclodiphosphate + H+ + Ferredoxin (reduced form 4:2) → 1-hydroxy-2-methyl-2-(E)-butenyl 4-diphosphate + H2O + Ferredoxin (oxidized form 4:2)  (cytosol)
   Genes: WP_018655230.1

6. Phosphopantothenate-cysteine ligase (PPNCL), EC 6.3.2.5
   D-4'-Phosphopantothenate + CTP + L-Cysteine → N-((R)-4-Phosphopantothenoyl)-L-cysteine + CDP + H+ + Phosphate  (cytosol)
   Genes: WP_018657338.1

7. Protoporphyrinogen oxidase (anaerobic, FAD) (PPPGO4)
   3 FAD + Protoporphyrinogen IX → 3 FADH2 + Protoporphyrin  (cytosol)
   Genes: WP_081639848.1

Genes: WP_081639738.1, WP_018655299.1, WP_018655230.1, WP_018657338.1, WP_081639848.1